A KEGG organism pathway
Organism: Candidatus Mycoplasma haematolamae (Prokaryotes > Bacteria > Mycoplasmatota > Mycoplasma)
The steps and any description are KEGG's general ones. This genome's genes are matched to them by orthology.
Only part of this genome's gene assignments is listed here.

[Genes]
* MHLP_00520: DNA-directed RNA polymerase subunit delta [K03048]
* MHLP_03425: DNA-directed RNA polymerase subunit beta' [K13797; EC 2.7.7.6]

This pathway is RNA polymerase - Candidatus Mycoplasma haematolamae.
KEGG pathway mhl03020
Class: Genetic Information Processing > Transcription
